One subsystem of EMBL GEMs Pelobacter carbinolicus DSM 2380, a genome-scale metabolic model of Pelobacter carbinolicus DSM 2380: 8 reactions and 12 genes.
The model file names no subsystems; reactions are grouped by the subsystem or pathway that their identifiers have in BiGG, VMH, KEGG or MetaCyc, so a group may be only a fragment of its pathway.

reaction | equation | compartment | EC | gene rule | PMID
Fumarase | Fumarate + H2O <=> L-Malate | cytosol | 4.2.1.2 | WP_011339996.1 | -
Malate dehydrogenase | L-Malate + Nicotinamide adenine dinucleotide <=> H+ + Nicotinamide adenine dinucleotide - reduced + Oxaloacetate | cytosol | 1.1.1.37 | WP_011340680.1 or WP_011340755.1 | -
Citrate synthase | Acetyl-CoA + H2O + Oxaloacetate => Citrate + Coenzyme A + H+ | cytosol | 2.3.3.3 | WP_011341742.1 | -
Aconitase (half-reaction A, Citrate hydro-lyase) | Citrate <=> Cis-Aconitate + H2O | cytosol | 4.2.1.3 | WP_011341917.1 or WP_011342215.1 | -
Aconitase (half-reaction B, Isocitrate hydro-lyase) | Cis-Aconitate + H2O <=> Isocitrate | cytosol | 4.2.1.3 | WP_011341917.1 or WP_011342215.1 | -
Isocitrate dehydrogenase (NADP) | Isocitrate + Nicotinamide adenine dinucleotide phosphate <=> 2-Oxoglutarate + CO2 + Nicotinamide adenine dinucleotide phosphate - reduced | cytosol | 1.1.1.42 | WP_011340756.1 | -
2-Oxogluterate dehydrogenase | 2-Oxoglutarate + Coenzyme A + Nicotinamide adenine dinucleotide => CO2 + Nicotinamide adenine dinucleotide - reduced + Succinyl-CoA | cytosol | 2.3.1.61 | WP_011340026.1 and WP_011342728.1 and WP_011342729.1 | -
Succinyl-CoA synthetase (ADP-forming) | ATP + Coenzyme A + Succinate <=> ADP + Phosphate + Succinyl-CoA | cytosol | 6.2.1.5 | WP_011339912.1 and WP_011339913.1 | -

Genes: WP_011341917.1, WP_011342215.1, WP_011340026.1, WP_011342728.1, WP_011342729.1, WP_011341742.1, WP_011339996.1, WP_011340756.1, WP_011340680.1, WP_011340755.1, WP_011339912.1, WP_011339913.1

Subsystem: Citric Acid Cycle